Acetyl-CoA biosynthesis in Pyxidicoccus fallax

Class: Metabolic intermediate biosynthesis. Proteins placed by automatic annotation (unreviewed entries).

Sub-pathway: acetyl-CoA from acetate
Step 1 of 2: acetate kinase (EC 2.7.2.1). Genes: ackA (HG543_00660, A0A848L521)
  acetate + ATP = acetyl phosphate + ADP [RHEA:11352]
